Organism: Cucumis sativus L.
Source: MapMan bin assignment (PLAZA 5.0)

Genes assigned to this bin (2):
- CsaV3_6G038190
- CsaV3_7G028090

MapMan bin: Multi-process regulation > circadian clock system > circadian clock regulator (TIC)
Identifier: 27.1.7
Parent bin: Multi-process regulation > circadian clock system
